A KEGG organism pathway
Organism: Rhopalosiphum maidis (corn leaf aphid) (Eukaryotes > Animals > Insects > other Insecta)
Genes are placed on KEGG's reference pathway by orthology. The organism may not use every step.

## Reactions
- L-Cysteine => 3-Sulfino-L-alanine. L-Cysteine + Oxygen <=> 3-Sulfino-L-alanine (R00893, EC 1.13.11.20). Catalysed by cysteine dioxygenase: 113549948.
- L-Cysteate => Taurine. L-Cysteate <=> Taurine + CO2 (R01682, EC 4.1.1.15, 4.1.1.29). Catalysed by glutamate decarboxylase: Gad1 (113555701); sulfinoalanine decarboxylase / aspartate 1-decarboxylase: 113551327.
- Taurine => 5-L-Glutamyl-taurine. (5-L-Glutamyl)-peptide + Taurine <=> Peptide + 5-L-Glutamyl-taurine (R01687, EC 2.3.2.2). Catalysed by gamma-glutamyltranspeptidase / glutathione hydrolase / leukotriene-C4 hydrolase: 113551953, 113553376, 113551430, 113553098, 113553809, 113552110.
- 3-Sulfino-L-alanine => Hypotaurine. 3-Sulfino-L-alanine <=> Hypotaurine + CO2 (R02466, EC 4.1.1.15, 4.1.1.29). Catalysed by glutamate decarboxylase: Gad1; sulfinoalanine decarboxylase / aspartate 1-decarboxylase: 113551327.
- Cysteamine => Hypotaurine. Cysteamine + Oxygen <=> Hypotaurine (R02467, EC 1.13.11.19). Catalysed by cysteamine dioxygenase: 113548361.

This pathway is Taurine and hypotaurine metabolism - Rhopalosiphum maidis (corn leaf aphid).
KEGG pathway rmd00430
Class: Metabolism > Metabolism of other amino acids
